AMP biosynthesis via de novo pathway in Vibrio ichthyoenteri ATCC 700023

Class: Purine metabolism. Proteins placed by automatic annotation (unreviewed entries).

Sub-pathway: AMP from IMP
Step 1 of 2: adenylosuccinate synthase (EC 6.3.4.4). Genes: purA (VII00023_22291, F9S6Z2), purA (VII00023_04732, F9S8M0)
  IMP + L-aspartate + GTP = N(6)-(1,2-dicarboxyethyl)-AMP + GDP + phosphate + 2 H(+) [RHEA:15753]
Step 2 of 2: adenylosuccinate lyase (EC 4.3.2.2). Genes: VII00023_15191 (F9S6X1)
  (2S)-2-[5-amino-1-(5-phospho-beta-D-ribosyl)imidazole-4-carboxamido]succinate = 5-amino-1-(5-phospho-beta-D-ribosyl)imidazole-4-carboxamide + fumarate [RHEA:23920]
  N(6)-(1,2-dicarboxyethyl)-AMP = fumarate + AMP [RHEA:16853]
